Organism: Nitrosococcus oceani ATCC 19707. Proteins placed by automatic annotation (unreviewed entries).

Sub-pathway: phenylpyruvate from prephenate
Step 1 of 1: prephenate dehydratase (EC 4.2.1.51); chorismate mutase (EC 5.4.99.5). Genes: Noc_0174 (Q3JEN9)
  prephenate + H(+) = 3-phenylpyruvate + CO2 + H2O [RHEA:21648]
  chorismate = prephenate [RHEA:13897]

Pathway: L-phenylalanine biosynthesis (amino-acid biosynthesis) in Nitrosococcus oceani ATCC 19707.
